PlantSEED subsystem: Pyridoxine (vitamin B6) biosynthesis

Organism: Linum usitatissimum. PlantSEED functional roles with their genes and reactions; genes were assigned by protein similarity to curated Arabidopsis enzymes.

Pyridoxal kinase (EC 2.7.1.35)
  genes: Lus10009119, Lus10028527, Lus10010977, Lus10000451
  ATP + Pyridoxol <=> ADP + H+ + Pyridoxine phosphate
  ATP + PM <=> ADP + H+ + Pyridoxamine phosphate
  ATP + Pyridoxal <=> ADP + Pyridoxal phosphate + H+
Pyridoxamine 5'-phosphate oxidase (EC 1.4.3.5)
  genes: Lus10002098, Lus10000833
  O2 + Pyridoxine phosphate => Pyridoxal phosphate + H2O2
  H2O + O2 + Pyridoxamine phosphate => NH3 + Pyridoxal phosphate + H2O2
Pyridoxine biosynthesis glutamine amidotransferase, glutaminase subunit (EC 2.4.2.-)
  genes: Lus10041445, Lus10034326
  L-Glutamine + ribose-5-phosphate + Glyceraldehyde3-phosphate => 3 H2O + Phosphate + Pyridoxal phosphate + L-Glutamate + H+
Pyridoxine biosynthesis glutamine amidotransferase, synthase subunit (EC 2.4.2.-)
  genes: Lus10004812, Lus10038318, Lus10002486, Lus10036181
  L-Glutamine + ribose-5-phosphate + Glyceraldehyde3-phosphate => 3 H2O + Phosphate + Pyridoxal phosphate + L-Glutamate + H+

Class: Cofactors

MetaCyc pathways covered: pyridoxal 5'-phosphate salvage I; pyridoxal 5'-phosphate biosynthesis II